Organism: Magnolia biondii
Source: MapMan bin assignment (PLAZA 5.0)

Genes assigned to this bin (2):
- MBI05_g32454_MAGBIO
- MBI05_g32455_MAGBIO

MapMan bin: RNA processing > pre-mRNA splicing > spliceosome-associated non-snRNP MOS4-associated complex (MAC) > associated components > component MAC7
Identifier: 16.2.5.2.3
Parent bin: RNA processing > pre-mRNA splicing > spliceosome-associated non-snRNP MOS4-associated complex (MAC) > associated components
